L-lysine degradation via saccharopine pathway in Marinifilum flexuosum

Class: Amino-acid degradation. Proteins placed by automatic annotation (unreviewed entries).

Sub-pathway: glutaryl-CoA from L-lysine
Step 6 of 6: dihydrolipoyllysine-residue succinyltransferase (EC 2.3.1.61). Genes: BXY64_3845 (A0A419WN33)
  N(6)-[(R)-dihydrolipoyl]-L-lysyl-[protein] + succinyl-CoA = N(6)-[(R)-S(8)-succinyldihydrolipoyl]-L-lysyl-[protein] + CoA [RHEA:15213]
